Polypeptide chain elongation in Plasmodium yoelii 17X

Class: Protein biosynthesis. Proteins placed by automatic annotation (unreviewed entries).

Other members. Genes: YYC_01646 (V7PS46)
